UDP-alpha-D-xylose biosynthesis in Tianweitania populi

Class: Nucleotide-sugar biosynthesis. Proteins placed by automatic annotation (unreviewed entries).

Other members. Genes: rmlB (GCM10016234_24560, A0A8J3GMC7)
